722731.3 (emmamglass/ProbioticsAndWomensHealth): Folate biosynthesis
Organism: Mycobacterium shigaense
14 reactions and 18 genes.
The model file names no subsystems; reactions are grouped by the subsystem or pathway that their identifiers have in BiGG, VMH, KEGG or MetaCyc, so a group may be only a fragment of its pathway.
Gene identifiers with a prefix, such as mshg:MSG_04179, appear to be sequence matches in KEGG and can belong to other species.

1. Molybdenum Cofactor Biosynthesis Protein 1 (rxn24829_c), EC 4.1.99.18
   H2O + GTP => 8-amino-2,12,12-trihydroxy-4,4a,5a,6,9,10,11,11a,12,12a-decahydro-[1,3,2]dioxaphosphinino[4',5':5,6]pyrano[3,2-g]pteridine 2-oxide + PPi + H+  (cytosol)
   Genes: mshg:MSG_04179 or tab:CIG75_08350 or mtuh:I917_06110

2. Aminodeoxychorismate Synthase (rxn20499_c), EC 2.6.1.85
   Chorismate + L-Glutamine <=> ADC + L-Glutamate  (cytosol)
   Genes: mshg:MSG_00018 or mshg:MSG_04036 or rha:RHA1_ro06665

3. 7,8-dihydrofolate synthetase (rxn19488_c), EC 6.3.2.12, 6.3.2.17
   ATP + L-Glutamate + Dihydropteroate => ADP + Phosphate + H+ + Dihydrofolate  (cytosol)
   Genes: mshg:MSG_03452

4. Aminodeoxychorismate Lyase (rxn19071_c), EC 4.1.3.38
   ADC => Pyruvate + H+ + ABEE  (cytosol)
   Genes: mshg:MSG_04375

5. (2-amino-4-hydroxy-7,8-dihydropteridin-6-yl)methyl-diphosphate:4-aminobenzoate 2-amino-4-hydroxydihydropteridine-6-methenyltransferase (rxn30380_c), EC 2.5.1.15
   ABEE + 2-Amino-4-hydroxy-6-hydroxymethyl-7-8-dihydropteridinediphosphate => Dihydropteroate + PPi  (cytosol)
   Genes: mshg:MSG_04606 or mshg:MSG_03790

6. 2-Amino-4-hydroxy-6-hydroxymethyl-7,8-dihydropteridine:4- (rxn30369_c), EC 2.5.1.15
   ABEE + 6-hydroxymethyl dihydropterin <=> H2O + Dihydropteroate  (cytosol)
   Genes: mshg:MSG_04606 or mshg:MSG_03790

7. Gtp 8,9-Hydrolase (rxn00302_c), EC 3.5.4.16
   H2O + GTP => Formamidopyrimidine nucleoside triphosphate + H+  (cytosol)
   Genes: mshg:MSG_04607 or fnf:BSQ88_09570

8. Formamidopyrimidine Nucleoside Triphosphate Amidohydrolase (rxn03419_c), EC 3.5.4.16
   H2O + Formamidopyrimidine nucleoside triphosphate <=> 2,5-Diaminopyrimidine nucleoside triphosphate + Formate + H+  (cytosol)
   Genes: mshg:MSG_04607 or fnf:BSQ88_09570

9. 2,5-Diaminopyrimidine Nucleoside Triphosphate Mutase (rxn03421_c), EC 3.5.4.16
   2,5-Diaminopyrimidine nucleoside triphosphate <=> 2,5-Diamino-6-(5'-triphosphoryl-3',4'-trihydroxy-2'-oxopentyl)- amino-4-oxopyrimidine  (cytosol)
   Genes: mshg:MSG_04607 or fnf:BSQ88_09570

10. 2-Amino-4-Hydroxy-6-(Erythro-1,2,3-Trihydroxypropyl) Dihydropteridine Triphosphate Hydrolase (rxn03174_c), EC 3.5.4.16
   2,5-Diamino-6-(5'-triphosphoryl-3',4'-trihydroxy-2'-oxopentyl)- amino-4-oxopyrimidine => H2O + 7,8-Dihydroneopterin 3'-triphosphate  (cytosol)
   Genes: mshg:MSG_04607 or fnf:BSQ88_09570

11. Dihydroneopterin triphosphate pyrophosphatase (rxn03173_c), EC 3.6.1.-, 3.6.1.67
   7,8-Dihydroneopterin 3'-triphosphate + H2O => Dihydroneopterin phosphate + PPi + H+  (cytosol)
   Genes: nsf:FAH66_02950 or dtx:ATSB10_15820

12. 2-Amino-4-Hydroxy-6-(Erythro-1,2,3-Trihydroxypropyl) Dihydropteridine Triphosphate Phosphohydrolase (Alkaline Optimum) (rxn03167_c), EC 3.1.3.1
   3 H2O + 7,8-Dihydroneopterin 3'-triphosphate => 3 Phosphate + 2 H+ + Dihydroneopterin  (cytosol)
   Genes: bac:BamMC406_4384 or llm:llmg_1854

13. Dihydroneopterin Aldolase (rxn30368_c), EC 4.1.2.25
   Dihydroneopterin <=> Glycolaldehyde + 6-hydroxymethyl dihydropterin  (cytosol)
   Genes: mshg:MSG_04605

14. 2-amino-4-hydroxy-6-hydroxymethyldihydropteridine diphosphokinase (rxn30396_c), EC 2.7.6.3
   ATP + 6-hydroxymethyl dihydropterin <=> AMP + 2 H+ + 2-Amino-4-hydroxy-6-hydroxymethyl-7-8-dihydropteridinediphosphate  (cytosol)
   Genes: mshg:MSG_04604

Genes: mshg:MSG_04179, tab:CIG75_08350, mtuh:I917_06110, mshg:MSG_04605, nsf:FAH66_02950, dtx:ATSB10_15820, mshg:MSG_00018, mshg:MSG_04036, rha:RHA1_ro06665, bac:BamMC406_4384, llm:llmg_1854, mshg:MSG_04606, mshg:MSG_03790, mshg:MSG_04375, mshg:MSG_03452, mshg:MSG_04607, fnf:BSQ88_09570, mshg:MSG_04604